AGORA2 Mycobacterium avium 104: Histidine metabolism
Organism: Mycobacterium avium 104
18 reactions and 72 genes.
Reactions are grouped by the subsystem they have in other AGORA2 strains.

reaction | equation | compartment | EC | gene rule | PMID
ATPPRT: ATP phosphoribosyltransferase | ATP + 5-Phospho-alpha-D-ribose 1-diphosphate → Diphosphate + 1-(5-Phosphoribosyl)-ATP | cytoplasm | 2.4.2.17 | WP_003872173.1 or MAV_RS11410 | -
PRATPP: phosphoribosyl-ATP pyrophosphatase | H2O + 1-(5-Phosphoribosyl)-ATP → H+ + Diphosphate + 1-(5-Phosphoribosyl)-AMP | cytoplasm | 3.6.1.31 | (WP_003872174.1 or MAV_RS11405) and (MAV_RS15180 or WP_011725309.1) | -
PRAMPC: phosphoribosyl-AMP cyclohydrolase | H2O + 1-(5-Phosphoribosyl)-AMP → 1-(5-Phosphoribosyl)-5-[(5-phosphoribosylamino)methylideneamino]imidazole-4-carboxamide | cytoplasm | 3.5.4.19 | (MAV_RS11405 or WP_003872174.1) and (WP_011725309.1 or MAV_RS15180) | -
PRMICI: 1-(5-phosphoribosyl)-5-[(5-phosphoribosylamino)methylideneamino)imidazole-4-carboxamide isomerase | 1-(5-Phosphoribosyl)-5-[(5-phosphoribosylamino)methylideneamino]imidazole-4-carboxamide ⇌ 5-[(5-phospho-1-deoxyribulos-1-ylamino)methylideneamino]-1-(5-phosphoribosyl)imidazole-4-carboxamide | cytoplasm | 5.3.1.16 | MAV_RS15195 | -
IG3PS: Imidazole-glycerol-3-phosphate synthase | L-glutamine + 5-[(5-phospho-1-deoxyribulos-1-ylamino)methylideneamino]-1-(5-phosphoribosyl)imidazole-4-carboxamide → 5-Amino-1-(5-Phospho-D-ribosyl)imidazole-4-carboxamide + D-erythro-1-(Imidazol-4-yl)glycerol 3-phosphate + L-glutamate + H+ | cytoplasm | 2.4.2.- | (WP_009977378.1 or MAV_RS15185) and MAV_RS15200 | -
IGPDH: imidazoleglycerol-phosphate dehydratase | D-erythro-1-(Imidazol-4-yl)glycerol 3-phosphate → H2O + 3-(Imidazol-4-yl)-2-oxopropyl phosphate | cytoplasm | 4.2.1.19 | MAV_RS15205 or WP_003876207.1 or MAV_RS05755 or WP_003872698.1 | -
HSTPTr: Histidinol-phosphate aminotransferase (EC 2.6.1.9) | 2-Oxoglutarate + L-Histidinol phosphate ⇌ L-glutamate + 3-(Imidazol-4-yl)-2-oxopropyl phosphate | cytoplasm | 2.6.1.9 | MAV_RS01205 and (MAV_RS15210 or WP_011725310.1) | -
FGLU: formimidoylglutamase | N-Formimidoyl-L-glutamate + H2O + H+ → Formamide + L-glutamate | cytoplasm | 3.5.3.8 | MAV_RS05175 | -
HISTP: histidinol-phosphatase | H2O + L-Histidinol phosphate → L-Histidinol + phosphate | cytoplasm | 3.1.3.15 | MAV_RS15190 or MAV_RS19250 or WP_009978460.1 | -
HISTD: histidinol dehydrogenase | H2O + L-Histidinol + 2 NAD+ → 3 H+ + L-histidine + 2 NADH | cytoplasm | 1.1.1.23 | WP_011725311.1 or MAV_RS15215 | -
3MHISc: Formation of Methyl-Histidine | S-Adenosyl-L-methionine + L-histidine ⇌ 3-Methylhistidine + S-Adenosyl-L-homocysteine + H+ | cytoplasm | - | WP_023862302.1 or WP_009977507.1 | -
HISDC: Histidine Decarboxylase | H+ + L-histidine → CO2 + Histamine | cytoplasm | 4.1.1.22, 4.1.1.28 | MAV_RS15940 or WP_011725407.1 | -
HISTDOX: L-histidinol:NAD+ oxidoreductase | L-Histidinol + NAD+ ⇌ H+ + L-Histidinal + NADH | cytoplasm | - | MAV_RS15215 or WP_011725311.1 or MAV_RS15215 or WP_011725311.1 | -
HISTLOX: L-histidinal:NAD+ oxidoreductase | H2O + L-Histidinal + NAD+ → 2 H+ + L-histidine + NADH | cytoplasm | - | WP_011725311.1 or MAV_RS15215 or MAV_RS15215 or WP_011725311.1 | -
IMACTD: Imidazole Acetaldeyde Dehydrogenase | H2O + imidazole-4-acetaldehyde + NAD+ → 2 H+ + imidazol-4-ylacetate + NADH | cytoplasm | 1.2.1.3 | MAV_RS03430 or WP_011724268.1 or MAV_RS09090 or MAV_RS09215 or MAV_RS22535 or WP_011725784.1 or WP_049770257.1 or WP_016705823.1 or MAV_RS19010 or MAV_RS17005 or WP_011724883.1 or WP_033722487.1 or WP_011723851.1 or WP_009976332.1 or WP_011726523.1 or WP_009978792.1 or MAV_RS12645 or MAV_RS24690 or WP_009979336.1 or MAV_RS09325 or WP_011723717.1 or WP_011724948.1 or WP_011726537.1 or MAV_RS08745 or MAV_RS12230 or MAV_RS23765 or WP_011726455.1 or WP_011724364.1 or MAV_RS12450 or MAV_RS04520 or MAV_RS06120 or MAV_RS24440 or MAV_RS07865 or WP_009979657.1 or WP_023861242.1 or MAV_RS24955 or MAV_RS13185 or WP_011724079.1 or MAV_RS10035 or WP_011725029.1 | -
INHINDH: iad[c] amidohydrolase | H2O + Indole-3-acetamide → indole-3-acetate + Ammonium | cytoplasm | 3.5.1.4 | MAV_RS22430 | -
NFASPAH: N-Formyl-L-aspartate amidohydrolase | H2O + N-Formyl-L-aspartate ⇌ L-aspartate + Formate | cytoplasm | - | MAV_RS11780 or MAV_RS08305 | -
NFORGLUAHi: Nforglu[c] amidohydrolase irreversible | H2O + N-Formyl-L-glutamate → Formate + L-glutamate | cytoplasm | - | MAV_RS08815 or MAV_RS12910 | -

Genes: WP_023862302.1, WP_009977507.1, WP_003872173.1, MAV_RS11410, MAV_RS05175, MAV_RS15940, WP_011725407.1, WP_011725311.1, MAV_RS15215, MAV_RS15190, MAV_RS19250, WP_009978460.1, MAV_RS01205, MAV_RS15210, WP_011725310.1, WP_009977378.1, MAV_RS15185, MAV_RS15200, MAV_RS15205, WP_003876207.1, MAV_RS05755, WP_003872698.1, MAV_RS03430, WP_011724268.1, MAV_RS09090, MAV_RS09215, MAV_RS22535, WP_011725784.1, WP_049770257.1, WP_016705823.1, MAV_RS19010, MAV_RS17005, WP_011724883.1, WP_033722487.1, WP_011723851.1, WP_009976332.1, WP_011726523.1, WP_009978792.1, MAV_RS12645, MAV_RS24690, WP_009979336.1, MAV_RS09325, WP_011723717.1, WP_011724948.1, WP_011726537.1, MAV_RS08745, MAV_RS12230, MAV_RS23765, WP_011726455.1, WP_011724364.1, MAV_RS12450, MAV_RS04520, MAV_RS06120, MAV_RS24440, MAV_RS07865, WP_009979657.1, WP_023861242.1, MAV_RS24955, MAV_RS13185, WP_011724079.1, MAV_RS10035, WP_011725029.1, MAV_RS22430, MAV_RS11780, MAV_RS08305, MAV_RS08815, MAV_RS12910, MAV_RS11405, WP_003872174.1, WP_011725309.1, MAV_RS15180, MAV_RS15195